Clusters of the STRING functional association network
Organism: Cucumis sativus

Mixed, incl. Root cap, and Aerolysin toxin: Csa_7G299340, Csa_6G107330, Csa_6G083560, Csa_6G084600, Csa_6G417890, Csa_4G053780, Csa_4G012530, Csa_4G038740, Csa_3G668600, Csa_2G404940, Csa_1G153550, Csa_1G154060
Mixed, incl. Root cap, and Protein of unknown function DUF1685: Csa_6G417890, Csa_4G053780, Csa_4G012530, Csa_4G038740, Csa_3G668600, Csa_1G153550, Csa_1G154060
Mixed, incl. Plant glutamate receptor, periplasmic ligand-binding domain, and Histone H3-K4 methylation: Csa_7G390000, Csa_7G447750, Csa_6G147580, Csa_7G420840, Csa_6G124020, Csa_6G497140, Csa_6G361290, Csa_5G146840, Csa_4G664470, Csa_3G198450, Csa_2G074120, Csa_2G356680, Csa_2G383390, Csa_2G383920, Csa_1G666460
Mixed, incl. Histone H3-K4 methylation, and Ionotropic glutamate receptor, L-glutamate and glycine-binding domain: Csa_7G390000, Csa_7G447750, Csa_6G147580, Csa_7G420840, Csa_6G124020, Csa_6G497140, Csa_6G361290, Csa_5G146840, Csa_4G664470, Csa_3G198450
Mixed, incl. Ionotropic glutamate receptor, L-glutamate and glycine-binding domain, and Manganese ion binding: Csa_7G390000, Csa_7G447750, Csa_6G147580, Csa_6G124020, Csa_6G361290
Mixed, incl. Sesquiterpene synthase activity, and DC1: Csa_7G388380, Csa_7G433330, Csa_6G109800, Csa_6G502020, Csa_5G162010, Csa_5G613480, Csa_5G175700, Csa_5G633800, Csa_4G038760, Csa_4G296870, Csa_4G297435, Csa_4G297420, Csa_3G026150, Csa_3G118120, Csa_3G129530, Csa_3G175715, Csa_3G825000, Csa_3G585880, Csa_3G901050, Csa_2G234580, Csa_2G299350, Csa_2G299890, Csa_1G073800, Csa_1G418260, Csa_1G597770
Mixed, incl. DC1, and AT4G37440-like: Csa_7G433330, Csa_6G109800, Csa_6G502020, Csa_5G613480, Csa_5G175700, Csa_5G633800, Csa_4G296870, Csa_4G297435, Csa_4G297420, Csa_3G026150, Csa_3G118120, Csa_3G825000, Csa_3G585880, Csa_3G901050, Csa_2G234580, Csa_1G073800
Mixed, incl. PAN-like domain, and Hydrophobic seed protein domain: Csa_7G433330, Csa_5G633800, Csa_3G026150, Csa_3G825000, Csa_3G901050
Mixed, incl. Protein of unknown function (DUF642), and BTB/POZ domain-containing protein: Csa_6G109800, Csa_5G175700, Csa_4G296870, Csa_4G297435, Csa_3G585880
Mixed, incl. Sesquiterpene synthase activity, and Ovate protein family: Csa_7G388380, Csa_4G038760, Csa_3G129530, Csa_3G175715, Csa_2G299350, Csa_2G299890
Mostly uncharacterized, incl. MT-associated protein TORTIFOLIA1/SPIRAL2-like, and mRNA stabilization: Csa_7G024140, Csa_7G047430, Csa_7G396400, Csa_7G432550, Csa_7G201830, Csa_7G272130, Csa_6G117200, Csa_6G141350, Csa_6G079190, Csa_6G191000, Csa_6G092590, Csa_6G385120, Csa_6G039520, Csa_6G401530, Csa_6G401440, Csa_6G496380, Csa_6G303220, Csa_5G247650, Csa_6G519440, Csa_5G450150, Csa_5G174670, Csa_4G011020, Csa_4G011750, Csa_4G051420, Csa_4G000750, Csa_5G577950, Csa_4G193230, Csa_5G633830, Csa_4G017050, Csa_4G288620, Csa_4G291360, Csa_4G294930, Csa_3G133360, Csa_3G130880, Csa_4G642420, Csa_3G172980, Csa_3G127120, Csa_3G117960, Csa_3G134600, Csa_3G257090, Csa_3G895070, Csa_2G070220, Csa_2G372690, Csa_2G354830, Csa_1G015640, Csa_1G007830, Csa_1G051900, Csa_1G648050, Csa_1G615150
Mostly uncharacterized, incl. MT-associated protein TORTIFOLIA1/SPIRAL2-like, and QWRF family: Csa_7G396400, Csa_7G432550, Csa_6G141350, Csa_6G385120, Csa_6G039520, Csa_6G401530, Csa_6G401440, Csa_6G496380, Csa_6G303220, Csa_5G247650, Csa_5G450150, Csa_4G011750, Csa_4G051420, Csa_4G000750, Csa_5G633830, Csa_4G294930, Csa_3G133360, Csa_3G130880, Csa_4G642420, Csa_3G172980, Csa_3G117960, Csa_3G257090, Csa_2G070220, Csa_2G372690, Csa_2G354830, Csa_1G015640, Csa_1G007830, Csa_1G648050, Csa_1G615150
Mostly uncharacterized, incl. MT-associated protein TORTIFOLIA1/SPIRAL2-like, and QWRF family: Csa_6G141350, Csa_6G385120, Csa_6G039520, Csa_6G496380, Csa_6G303220, Csa_5G247650, Csa_5G450150, Csa_4G011750, Csa_4G051420, Csa_4G000750, Csa_5G633830, Csa_3G133360, Csa_3G130880, Csa_4G642420, Csa_3G172980, Csa_3G257090, Csa_2G070220, Csa_2G372690, Csa_2G354830, Csa_1G015640, Csa_1G007830, Csa_1G648050, Csa_1G615150
Mixed, incl. QWRF family, and Probable zinc-ribbon domain: Csa_6G039520, Csa_6G496380, Csa_6G303220, Csa_5G247650, Csa_5G450150, Csa_4G051420, Csa_4G000750, Csa_3G130880, Csa_4G642420, Csa_3G172980, Csa_2G372690, Csa_2G354830
Mixed, incl. Probable zinc-ribbon domain, and Protein of unknown function DUF1635: Csa_6G496380, Csa_6G303220, Csa_5G247650, Csa_4G051420, Csa_2G372690, Csa_2G354830
Mixed, incl. FCS-Like Zinc finger 12/13/14, and Multicellular organismal movement: Csa_4G011750, Csa_3G133360, Csa_2G070220, Csa_1G015640, Csa_1G648050
Mixed, incl. mRNA stabilization, and E3 ubiquitin-protein ligase PUB22/23/24-like: Csa_7G024140, Csa_7G047430, Csa_7G201830, Csa_7G272130, Csa_6G117200, Csa_6G079190, Csa_6G191000, Csa_6G092590, Csa_6G519440, Csa_5G174670, Csa_4G011020, Csa_5G577950, Csa_4G193230, Csa_4G017050, Csa_4G288620, Csa_4G291360, Csa_3G127120, Csa_3G134600, Csa_3G895070, Csa_1G051900
Mixed, incl. mRNA stabilization, and GYF domain: Csa_7G201830, Csa_7G272130, Csa_6G117200, Csa_6G092590, Csa_4G193230, Csa_3G127120
Mixed, incl. Acquisition of seed longevity, and Regulation of TP53 Activity through Acetylation: Csa_7G024140, Csa_7G047430, Csa_6G191000, Csa_6G519440, Csa_5G174670, Csa_5G577950, Csa_4G288620, Csa_3G134600, Csa_3G895070, Csa_1G051900
Mixed, incl. Regulation of TP53 Activity through Acetylation, and DYW domain: Csa_7G024140, Csa_7G047430, Csa_5G577950, Csa_3G895070, Csa_1G051900
Mixed, incl. START domain, and Protein of unknown function DUF1685: Csa_7G183650, Csa_6G041750, Csa_4G013030, Csa_3G651700, Csa_3G257060, Csa_1G287010
Cilium, and Rx, N-terminal: Csa_5G177690, Csa_5G266890, Csa_4G015840, Csa_4G016360, Csa_4G290190
Mixed, incl. Agglutinin domain, and Uroporphyrinogen-III synthase HemD: Csa_6G082030, Csa_6G083530, Csa_6G085110, Csa_6G108620, Csa_6G085100, Csa_6G086130, Csa_6G399730, Csa_6G516600, Csa_5G184810, Csa_2G357350, Csa_1G266180
Mixed, incl. Uroporphyrinogen-III synthase HemD, and Aerolysin toxin: Csa_6G085110, Csa_6G108620, Csa_6G399730, Csa_5G184810, Csa_2G357350, Csa_1G266180
Mostly uncharacterized, incl. Response to L-ascorbic acid, and Myb/SANT-like domain: Csa_6G045190, Csa_6G000670, Csa_7G372900, Csa_7G378550, Csa_6G124200, Csa_6G083540, Csa_6G006820, Csa_6G125260, Csa_6G310500, Csa_6G425740, Csa_6G510930, Csa_5G505800, Csa_5G167090, Csa_5G139390, Csa_5G312320, Csa_5G160780, ZHD1, Csa_4G051570, Csa_4G290800, Csa_5G630930, Csa_5G647580, Csa_5G652220, Csa_4G152290, Csa_4G625020, Csa_4G627220, Csa_3G129620, Csa_4G651830, Csa_3G188350, Csa_3G188340, Csa_3G824220, Csa_3G705670, Csa_3G824210, Csa_3G876050, Csa_2G009590, Csa_2G049950, Csa_1G045700, Csa_1G570760
Mostly uncharacterized, incl. Response to L-ascorbic acid, and FBD domain: Csa_6G045190, Csa_6G000670, Csa_7G378550, Csa_6G124200, Csa_6G006820, Csa_6G310500, Csa_5G505800, Csa_5G139390, Csa_5G312320, ZHD1, Csa_4G290800, Csa_5G630930, Csa_5G647580, Csa_4G625020, Csa_4G651830, Csa_3G188350, Csa_3G188340, Csa_3G705670, Csa_3G824210, Csa_3G876050, Csa_2G009590, Csa_1G045700
Mostly uncharacterized, incl. Response to L-ascorbic acid, and FBD domain: Csa_6G045190, Csa_6G000670, Csa_7G378550, Csa_6G124200, Csa_5G505800, Csa_5G312320, ZHD1, Csa_5G630930, Csa_5G647580, Csa_4G625020, Csa_4G651830, Csa_3G188350, Csa_3G188340, Csa_3G705670, Csa_2G009590, Csa_1G045700
Mostly uncharacterized, incl. Response to L-ascorbic acid, and FBD domain: Csa_6G000670, Csa_7G378550, Csa_6G124200, Csa_5G505800, Csa_5G312320, ZHD1, Csa_5G630930, Csa_4G625020, Csa_4G651830, Csa_3G188340, Csa_1G045700
Mixed, incl. Response to L-ascorbic acid, and FBD domain: Csa_6G124200, Csa_5G505800, Csa_5G312320, Csa_4G651830, Csa_3G188340, Csa_1G045700
Mixed, incl. Endosulphine, and Domain of unknown function DUF4005: Csa_6G006820, Csa_6G310500, Csa_5G139390, Csa_4G290800, Csa_3G824210
Mostly uncharacterized, incl. MADF domain, and Cytokinin-induced F-Box protein AT3G44326-like: Csa_6G083540, Csa_6G125260, Csa_6G425740, Csa_5G167090, Csa_5G160780, Csa_4G051570, Csa_5G652220, Csa_4G152290, Csa_4G627220, Csa_3G129620, Csa_3G824220, Csa_2G049950
Mixed, incl. MADF domain, and Cytokinin-induced F-Box protein AT3G44326-like: Csa_6G083540, Csa_6G425740, Csa_5G160780, Csa_4G627220, Csa_3G129620, Csa_3G824220, Csa_2G049950
Mixed, incl. Temperature compensation of the circadian clock, and Negative regulation of ubiquitin protein ligase activity: Csa_6G125260, Csa_5G167090, Csa_4G051570, Csa_5G652220, Csa_4G152290
Mixed, incl. Toll - interleukin 1 - resistance, and Regeneration: Csa_7G432460, Csa_7G432120, Csa_6G445080, Csa_6G502060, Csa_6G513710, Csa_6G517930, Csa_5G432550, Csa_5G174600, Csa_5G174620, Csa_5G647620, Csa_5G604110, Csa_4G568200, Csa_4G291940, Csa_3G119610, Csa_4G569700, Csa_3G179100, Csa_3G171060, Csa_3G199660, Csa_3G751450, Csa_3G778220, Csa_3G739000, Csa_3G686200, Csa_2G022790, Csa_3G914050, Csa_2G020870, Csa_2G059700, Csa_2G108600, Csa_1G059205, Csa_1G395610, Csa_1G059730, Csa_1G058070, Csa_1G058120, Csa_1G334920, Csa_1G074910
Mixed, incl. Toll - interleukin 1 - resistance, and PGG domain: Csa_7G432460, Csa_7G432120, Csa_6G445080, Csa_5G432550, Csa_5G174600, Csa_5G174620, Csa_5G647620, Csa_5G604110, Csa_4G568200, Csa_4G291940, Csa_3G119610, Csa_4G569700, Csa_3G179100, Csa_3G171060, Csa_3G751450, Csa_3G778220, Csa_3G739000, Csa_2G022790, Csa_3G914050, Csa_2G020870, Csa_2G059700, Csa_2G108600, Csa_1G059205, Csa_1G395610, Csa_1G059730, Csa_1G058070, Csa_1G058120, Csa_1G334920, Csa_1G074910
Mixed, incl. PGG domain, and Wall-associated receptor kinase C-terminal: Csa_6G445080, Csa_5G174620, Csa_5G604110, Csa_4G568200, Csa_4G291940, Csa_3G119610, Csa_4G569700, Csa_3G179100, Csa_3G171060, Csa_3G751450, Csa_3G778220, Csa_3G739000, Csa_3G914050, Csa_2G020870, Csa_2G059700, Csa_2G108600, Csa_1G059205, Csa_1G395610, Csa_1G059730, Csa_1G058070, Csa_1G058120, Csa_1G074910
Mixed, incl. PGG domain, and Pistil-specific extensin-like protein: Csa_5G174620, Csa_5G604110, Csa_3G119610, Csa_3G179100, Csa_3G751450, Csa_3G739000, Csa_3G914050, Csa_2G108600, Csa_1G395610, Csa_1G058070, Csa_1G058120, Csa_1G074910
Mixed, incl. Domain of unknown function DUF569, and Protein PHYTOCHROME KINASE SUBSTRATE: Csa_5G604110, Csa_3G179100, Csa_3G751450, Csa_3G739000, Csa_2G108600
Mixed, incl. Protein BRANCHLESS TRICHOME-like, and Cyclin-dependent protein kinase inhibitor SMR: Csa_4G568200, Csa_4G291940, Csa_4G569700, Csa_3G171060, Csa_3G778220, Csa_1G059730
Positive regulation of hormone metabolic process, and Protein LAZY1: Csa_6G107930, Csa_5G092930, Csa_5G308760, Csa_3G565330, Csa_1G029620
